glutathione redox reactions II

Organism: Streptococcus pneumoniae Taiwan19F-14
Source: SPNE487213Cyc 17.0 (computationally predicted pathway/genome database)

Identifier: GLUT-REDOX-PWY
Pathway class: Reductants Biosynthesis
Evidence: computational

Reactions in order:
1. 2 glutathione + an oxidized glutaredoxin => glutathione disulfide + a reduced glutaredoxin (EC 1.8.4; PRODISULFREDUCT-A-RXN; spontaneous)
   follows step 2
2. glutathione disulfide + NADPH + H+ => 2 glutathione + NADP+ (EC 1.8.1.7; GLUTATHIONE-REDUCT-NADPH-RXN)
   enzyme: glutathione reductase, encoded by gor (SPT_1416); located in cytoplasm

Genes (1): gor
